Tyrosine, Tryptophan, and Phenylalanine Metabolism in Pseudonocardia autotrophica NRRL B 16064
Subsystem of EMBL GEMs Pseudonocardia autotrophica NRRL B 16064, a genome-scale metabolic model of Pseudonocardia autotrophica NRRL B 16064. It holds 21 reactions and 26 genes.
The model file names no subsystems; reactions are grouped by the subsystem or pathway that their identifiers have in BiGG, VMH, KEGG or MetaCyc, so a group may be only a fragment of its pathway.

1. 3-deoxy-D-arabino-heptulosonate 7-phosphate synthetase, EC 2.5.1.54
   D-Erythrose 4-phosphate + H2O + Phosphoenolpyruvate => 2-Dehydro-3-deoxy-D-arabino-heptonate 7-phosphate + Phosphate  (cytosol)
   Genes: WP_037041284.1 or WP_037042951.1

2. 3-dehydroquinate synthase, EC 4.2.3.4
   2-Dehydro-3-deoxy-D-arabino-heptonate 7-phosphate => 3-Dehydroquinate + Phosphate  (cytosol)
   Genes: WP_081924030.1

3. 3-dehydroquinate dehydratase, irreversible, EC 4.2.1.10
   3-Dehydroquinate => 3-Dehydroshikimate + H2O  (cytosol)
   Genes: WP_037044384.1 or WP_051737422.1

4. Shikimate dehydrogenase, EC 1.1.1.282
   3-Dehydroshikimate + H+ + NADPH <=> NADP+ + Shikimate  (cytosol)
   Genes: WP_037041496.1 or WP_037051955.1

5. Shikimate kinase, EC 2.7.1.71
   ATP + Shikimate => ADP + H+ + Shikimate 5-phosphate  (cytosol)
   Genes: WP_063739724.1

6. 3-phosphoshikimate 1-carboxyvinyltransferase, EC 2.5.1.19
   Phosphoenolpyruvate + Shikimate 5-phosphate <=> 5-O-(1-Carboxyvinyl)-3-phosphoshikimate + Phosphate  (cytosol)
   Genes: WP_081924623.1

7. Chorismate synthase, EC 4.2.3.5
   5-O-(1-Carboxyvinyl)-3-phosphoshikimate => Chorismate + Phosphate  (cytosol)
   Genes: WP_037044379.1

8. Anthranilate synthase, EC 4.1.3.27
   Chorismate + L-Glutamine => Anthranilate + L-Glutamate + H+ + Pyruvate  (cytosol)
   Genes: WP_051736861.1

9. Anthranilate phosphoribosyltransferase, EC 2.4.2.18
   Anthranilate + 5-Phospho-alpha-D-ribose 1-diphosphate => Diphosphate + N-(5-Phospho-D-ribosyl)anthranilate  (cytosol)
   Genes: WP_037041248.1

10. Phosphoribosylanthranilate isomerase (irreversible), EC 5.3.1.24
   N-(5-Phospho-D-ribosyl)anthranilate => 1-(2-Carboxyphenylamino)-1-deoxy-D-ribulose 5-phosphate  (cytosol)
   Genes: WP_037041371.1

11. Indole-3-glycerol-phosphate synthase, EC 4.1.1.48
   1-(2-Carboxyphenylamino)-1-deoxy-D-ribulose 5-phosphate + H+ => C'-(3-Indolyl)-glycerol 3-phosphate + CO2 + H2O  (cytosol)
   Genes: WP_081923835.1

12. Tryptophan synthase (indoleglycerol phosphate), EC 4.2.1.20
   C'-(3-Indolyl)-glycerol 3-phosphate + L-Serine => Glyceraldehyde 3-phosphate + H2O + L-Tryptophan  (cytosol)
   Genes: WP_037041378.1 and WP_081923806.1

13. Tryptophan synthase (indoleglycerol phosphate), EC 4.2.1.20
   C'-(3-Indolyl)-glycerol 3-phosphate => Glyceraldehyde 3-phosphate + Indole  (cytosol)
   Genes: WP_037041378.1 and WP_081923806.1

14. Tryptophan synthase (indole), EC 4.2.1.20
   Indole + L-Serine => H2O + L-Tryptophan  (cytosol)
   Genes: WP_037038715.1 or (WP_037041378.1 and WP_081923806.1)

15. Phenylalanine transaminase, EC 2.6.1.9
   2-Oxoglutarate + L-Phenylalanine <=> L-Glutamate + Phenylpyruvate  (cytosol)
   Genes: WP_037044352.1 or WP_037046064.1 or WP_051737065.1 or WP_051737478.1 or WP_081923897.1 or WP_081924116.1

16. Tyrosine transaminase, EC 2.6.1.1, 2.6.1.5, 2.6.1.57
   2-Oxoglutarate + L-Tyrosine <=> 3-(4-Hydroxyphenyl)pyruvate + L-Glutamate  (cytosol)
   Genes: WP_037044352.1 or WP_037046064.1 or WP_051737065.1 or WP_051737478.1 or WP_081924116.1

17. Indolepyruvate ferredoxin oxidoreductase (hydroxyphenylpyvurate)
   3-(4-Hydroxyphenyl)pyruvate + CoA + Ferredoxin (oxidized form 4:2) <=> CO2 + H+ + 4 Hydroxyphenylacetyl CoA C29H42N7O18P3S + Ferredoxin (reduced form 4:2)  (cytosol)

18. Chorismate mutase, EC 5.4.99.5
   Chorismate => Prephenate  (cytosol)
   Genes: WP_037038527.1

19. Prephenate dehydrogenase, EC 1.3.1.12
   NAD+ + Prephenate => 3-(4-Hydroxyphenyl)pyruvate + CO2 + NADH  (cytosol)
   Genes: WP_081924361.1

20. Prephenate dehydratase, EC 4.2.1.91
   H+ + Prephenate => CO2 + H2O + Phenylpyruvate  (cytosol)
   Genes: WP_051736984.1

21. Indole 3 pyruvate decarboxylase, EC 4.1.1.74
   H+ + Indolepyruvate <=> CO2 + Indole 3 acetaldehyde  (cytosol)

Genes: WP_037041248.1, WP_051736861.1, WP_037038527.1, WP_037044379.1, WP_037041284.1, WP_037042951.1, WP_081924030.1, WP_037044384.1, WP_051737422.1, WP_081923835.1, WP_037044352.1, WP_037046064.1, WP_051737065.1, WP_051737478.1, WP_081923897.1, WP_081924116.1, WP_081924361.1, WP_051736984.1, WP_037041371.1, WP_081924623.1, WP_037041496.1, WP_037051955.1, WP_063739724.1, WP_037041378.1, WP_081923806.1, WP_037038715.1